Protein lipoylation via endogenous pathway in Flavobacterium laiguense

Class: Protein modification. Proteins placed by automatic annotation (unreviewed entries).

Sub-pathway: protein N(6)-(lipoyl)lysine from octanoyl-[acyl-carrier-protein]
Step 1 of 2: lipoyl(octanoyl) transferase (EC 2.3.1.181). Genes: lipB (DB891_11185, A0A2U1JUE3)
  octanoyl-[ACP] + L-lysyl-[protein] = N(6)-octanoyl-L-lysyl-[protein] + holo-[ACP] + H(+) [RHEA:17665]
Step 2 of 2: lipoyl synthase (EC 2.8.1.8). Genes: lipA (DB891_08140, A0A2U1JXF7)
  [[Fe-S] cluster scaffold protein carrying a second [4Fe-4S](2+) cluster] + N(6)-octanoyl-L-lysyl-[protein] + 2 oxidized [2Fe-2S]-[ferredoxin] + 2 S-adenosyl-L-methionine + 4 H(+) = [[Fe-S] cluster scaffold protein] + N(6)-[(R)-dihydrolipoyl]-L-lysyl-[protein] + 4 Fe(3+) + 2 hydrogen sulfide + 2 5'-deoxyadenosine + 2 L-methionine + 2 reduced [2Fe-2S]-[ferredoxin] [RHEA:16585]
